# DNA damage response > homologous recombination repair (HR) > Smc5-Smc6 complex > NSE5-NSE6 subcomplex > component NSE5

Organism: Saccharum spontaneum
Source: MapMan bin assignment (PLAZA 5.0)

Genes assigned to this bin (3):
- Sspon.03G0025260-2C
- Sspon.03G0025260-3D
- Sspon.03G0025260-1A

Identifier: 14.3.6.3.1
Parent bin: DNA damage response > homologous recombination repair (HR) > Smc5-Smc6 complex > NSE5-NSE6 subcomplex
